# RNA processing > pre-RNA splicing > U2-type-intron-specific major spliceosome > U4/U6 small nuclear ribonucleoprotein particle (snRNP)

Organism: Beta vulgaris subsp. vulgaris
Source: MapMan bin assignment (MapMan store resource 534)

RNA processing > pre-RNA splicing > U2-type-intron-specific major spliceosome > U4/U6 small nuclear ribonucleoprotein particle (snRNP) > protein factor (PRPF3) (1):
bv2_036900_emxy

RNA processing > pre-RNA splicing > U2-type-intron-specific major spliceosome > U4/U6 small nuclear ribonucleoprotein particle (snRNP) > protein factor (PRPF4) (1):
- bv3_062190_ufco

RNA processing > pre-RNA splicing > U2-type-intron-specific major spliceosome > U4/U6 small nuclear ribonucleoprotein particle (snRNP) > protein factor (PRPF31) (4):
bv6_149070_idfp, bv2_033520_zzhr, bv6_149090_wqdi, bv3_060520_tfgd

RNA processing > pre-RNA splicing > U2-type-intron-specific major spliceosome > U4/U6 small nuclear ribonucleoprotein particle (snRNP) > protein factor (NHP2L1/SNU13) (2):
- bv8_194640_twjq
- bv9_209110_dogr

Identifier: 16.1.1.3
Parent bin: RNA processing > pre-RNA splicing > U2-type-intron-specific major spliceosome
Child terms with annotated genes: RNA processing > pre-RNA splicing > U2-type-intron-specific major spliceosome > U4/U6 small nuclear ribonucleoprotein particle (snRNP) > protein factor (PRPF3) (1); RNA processing > pre-RNA splicing > U2-type-intron-specific major spliceosome > U4/U6 small nuclear ribonucleoprotein particle (snRNP) > protein factor (PRPF4) (1); RNA processing > pre-RNA splicing > U2-type-intron-specific major spliceosome > U4/U6 small nuclear ribonucleoprotein particle (snRNP) > protein factor (PRPF31) (4); RNA processing > pre-RNA splicing > U2-type-intron-specific major spliceosome > U4/U6 small nuclear ribonucleoprotein particle (snRNP) > protein factor (NHP2L1/SNU13) (2)
